Multi-process regulation > phosphatidylinositol and inositol phosphate system > phosphatidylinositol 3,5-bisphosphate signalling > phosphatidylinositol 3,5-bisphosphate 5-phosphatase (SAC1)
Glycine max, MapMan bin assignment (MapMan store resource 533)

Identifier: 27.6.3.3
Parent bin: Multi-process regulation > phosphatidylinositol and inositol phosphate system > phosphatidylinositol 3,5-bisphosphate signalling

Genes assigned to this bin (2):
- LOC100804786 (phosphatidylinositol-3-phosphatase SAC1)
- LOC100800092 (phosphatidylinositol-3-phosphatase SAC1)
